Vancomycin resistance - Corynebacterium belfantii
KEGG pathway cbel01502
Organism: Corynebacterium belfantii (Prokaryotes > Bacteria > Actinomycetota > Corynebacterium)
Projected from a reference pathway through KEGG orthologs, so not all of it need apply to this organism.
Class: Human Diseases > Drug resistance: antimicrobial

[Genes]
* ABMV07_06295: D-alanine--D-alanine ligase family protein [K01921; EC 6.3.2.4]
* alr (ABMV07_02850): (GenBank) alanine racemase [K01775; EC 5.1.1.1]
* murF (ABMV07_08970): (GenBank) UDP-N-acetylmuramoyl-tripeptide--D-alanyl-D-alanine ligase [K01929; EC 6.3.2.10]
* mraY (ABMV07_08965): (GenBank) phospho-N-acetylmuramoyl-pentapeptide-transferase [K01000; EC 2.7.8.13]
* murG (ABMV07_08950): (GenBank) undecaprenyldiphospho-muramoylpentapeptide beta-N-acetylglucosaminyltransferase [K02563; EC 2.4.1.227]
